Organism: Micromonas commoda
Source: MapMan bin assignment (PLAZA 5.0)

Genes assigned to this bin (1):
- MCO12G130

MapMan bin: Protein homeostasis > proteolysis > serine-type peptidase activities > chloroplast Clp-type protease complex > chaperone component ClpC
Identifier: 19.4.2.9.4
Parent bin: Protein homeostasis > proteolysis > serine-type peptidase activities > chloroplast Clp-type protease complex
